Lipoprotein biosynthesis (N-acyl transfer) in Sphingomonas lutea

Class: Protein modification. Proteins placed by automatic annotation (unreviewed entries).

Member: apolipoprotein N-acyltransferase (EC 2.3.1.269). Genes: lnt (H9L13_10745, A0A7G9SGX0)
  N-terminal S-1,2-diacyl-sn-glyceryl-L-cysteinyl-[lipoprotein] + a glycerophospholipid = N-acyl-S-1,2-diacyl-sn-glyceryl-L-cysteinyl-[lipoprotein] + a 2-acyl-sn-glycero-3-phospholipid + H(+) [RHEA:48228]
